# Protein homeostasis > protein quality control > smallHsp holdase chaperone activities > class-C-III protein

Organism: Oryza alta
Source: MapMan bin assignment (PLAZA 5.0)

Genes assigned to this bin (2):
- GWHGAZTO021123
- GWHGAZTO072740

Identifier: 19.1.8.3
Parent bin: Protein homeostasis > protein quality control > smallHsp holdase chaperone activities
